# Homologous recombination - Maribacter sp. HTCC2170
KEGG pathway fbc03440
Organism: Maribacter sp. HTCC2170 (Prokaryotes > Bacteria > Bacteroidota > Maribacter)
Projected from a reference pathway through KEGG orthologs, so not all of it need apply to this organism.
Class: Genetic Information Processing > Replication and repair

Homologous recombination (HR) is essential for the accurate repair of DNA double-strand breaks (DSBs), potentially lethal lesions. HR takes place in the late S-G2 phase of the cell cycle and involves the generation of a single-stranded region of DNA, followed by strand invasion, formation of a Holliday junction, DNA synthesis using the intact strand as a template, branch migration and resolution. It is investigated that RecA/Rad51 family proteins play a central role. The breast cancer susceptibility protein Brca2 and the RecQ helicase BLM (Bloom syndrome mutated) are tumor suppressors that maintain genome integrity, at least in part, through HR.

Genes
- FB2170_06385: single-stranded-DNA-specific exonuclease recJ [K07462; EC 3.1.-.-]
- FB2170_04360: single-strand binding protein [K03111]
- FB2170_07474: single-strand binding protein [K03111]
- FB2170_09561: DNA replication and repair protein RecF, ABC family ATPase [K03629]
- FB2170_07090: DNA repair protein [K03584]
- FB2170_15981: recombination protein RecR [K06187]
- FB2170_05505: recombinase A [K03553]
- FB2170_03150: DNA polymerase I [K02335; EC 2.7.7.7]
- FB2170_03025: Holliday junction DNA helicase motor protein [K03550]
- FB2170_03040: Holliday junction DNA helicase RuvB [K03551; EC 5.6.2.4]
- FB2170_03580: Holliday junction resolvase [K01159; EC 3.1.21.10]
- FB2170_12226: ATP-dependent DNA helicase RecG [K03655; EC 5.6.2.4]
- FB2170_03950: DNA polymerase III alpha subunit [K02337; EC 2.7.7.7]
- FB2170_04075: DNA polymerase III alpha subunit [K02337; EC 2.7.7.7]
- FB2170_10186: DNA polymerase III, beta chain [K02338; EC 2.7.7.7]
- FB2170_15203: DNA polymerase III subunit gamma/tau [K02343; EC 2.7.7.7]
- FB2170_12161: hypothetical protein [K02340; EC 2.7.7.7]
- FB2170_05875: putative DNA polymerase III, delta subunit [K02341; EC 2.7.7.7]
- FB2170_02150: DNA polymerase III, epsilon subunit [K02342; EC 2.7.7.7]
- FB2170_09746: DNA polymerase III, epsilon subunit [K02342; EC 2.7.7.7]
- FB2170_13316: DNA polymerase III, epsilon subunit [K02342; EC 2.7.7.7]
- FB2170_15966: putative DNA polymerase III epsilon chain [K02342; EC 2.7.7.7]
- FB2170_13618: primosomal protein N' [K04066; EC 5.6.2.4]
